N(7)-methylguanine-tRNA biosynthesis in Pontibacter lucknowensis

Class: tRNA modification. Proteins placed by automatic annotation (unreviewed entries).

Member: tRNA (guanine(46)-N(7))-methyltransferase (EC 2.1.1.33). Genes: trmB (SAMN05421545_1666, A0A1N6WNV7)
  guanosine(46) in tRNA + S-adenosyl-L-methionine = N(7)-methylguanosine(46) in tRNA + S-adenosyl-L-homocysteine [RHEA:42708]
